Organism: Streptococcus acidominimus. Proteins placed by automatic annotation (unreviewed entries).

Sub-pathway: L-seryl-tRNA(Sec) from L-serine and tRNA(Sec)
Step 1 of 1: serine--tRNA ligase (EC 6.1.1.11). Genes: serS (BU200_02970, A0A1Q8EEL9)
  tRNA(Ser) + L-serine + ATP = L-seryl-tRNA(Ser) + AMP + diphosphate + H(+) [RHEA:12292]
  tRNA(Sec) + L-serine + ATP = L-seryl-tRNA(Sec) + AMP + diphosphate + H(+) [RHEA:42580]

Pathway: selenocysteinyl-tRNA(Sec) biosynthesis (aminoacyl-trna biosynthesis) in Streptococcus acidominimus.
